A KEGG organism pathway
Organism: Lonchura striata (white-rumped munia) (Eukaryotes > Animals > Birds > Passeriformes)
Projected from a reference pathway through KEGG orthologs, so not all of it need apply to this organism.

[Reaction sequence 1]
1. N-Acylsphingosine => Galactosylceramide. UDP-alpha-D-galactose + N-Acylsphingosine <=> UDP + Galactosylceramide (R01500, EC 2.4.1.47). Catalysed by ceramide galactosyltransferase: UGT8 (110471176), 110480032.
2. Galactosylceramide => Sulfatide. 3'-Phosphoadenylyl sulfate + Galactosylceramide <=> Adenosine 3',5'-bisphosphate + Sulfatide (R04017, EC 2.8.2.11). Catalysed by galactosylceramide sulfotransferase: GAL3ST1 (110474128).
3. New starting compound: 1-Alkyl-2-acylglycerol => Galactosyl-1-alkyl-2-acylglycerol. 1-Alkyl-2-acylglycerol + UDP-alpha-D-galactose <=> Galactosyl-1-alkyl-2-acylglycerol + UDP (R10804, EC 2.4.1.47). Catalysed by ceramide galactosyltransferase: UGT8, 110480032.
4. Galactosyl-1-alkyl-2-acylglycerol => Seminolipid. 3'-Phosphoadenylyl sulfate + Galactosyl-1-alkyl-2-acylglycerol <=> Adenosine 3',5'-bisphosphate + Seminolipid (R10805, EC 2.8.2.11). Catalysed by galactosylceramide sulfotransferase: GAL3ST1.

[Further reactions]
  1-(1-Alkenyl)-sn-glycero-3-phosphocholine => sn-Glycero-3-phosphocholine. 1-(1-Alkenyl)-sn-glycero-3-phosphocholine + H2O <=> Aldehyde + sn-Glycero-3-phosphocholine (R02745, EC 3.3.2.2). Catalysed by alkenylglycerophosphocholine hydrolase: TMEM86A (110468076).
  sn-Glycero-3-phosphoethanolamine => 1-(1-Alkenyl)-sn-glycero-3-phosphoethanolamine. 1-(1-Alkenyl)-sn-glycero-3-phosphoethanolamine + H2O <=> Aldehyde + sn-Glycero-3-phosphoethanolamine (R03415, EC 3.3.2.2). Catalysed by alkenylglycerophosphocholine hydrolase: TMEM86A.
  O-1-Alk-1-enyl-2-acyl-sn-glycero-3-phosphoethanolamine => 1-(1-Alkenyl)-sn-glycero-3-phosphoethanolamine. O-1-Alk-1-enyl-2-acyl-sn-glycero-3-phosphoethanolamine + H2O <=> 1-(1-Alkenyl)-sn-glycero-3-phosphoethanolamine + Carboxylate (R07379, EC 3.1.1.4). Catalysed by secretory phospholipase A2: PLA2G12A (110467996), 110472281, 110472282, 110472283, PLA2G3 (110473859), PLA2G10 (110474530), PLA2G12B (110477783), 110480792, PLA2G1B (110481296), PROCA1 (110481975); phospholipase B1, membrane-associated: PLB1 (110483075); cytosolic phospholipase A2: PLA2G4A (110467822), PLA2G4B (110472112), 110472153, 110472154, 110472155, 110472156, 110472157, 110472158, 110472159, 110472160; calcium-independent phospholipase A2: PLA2G6 (110483821).
  1-(1-Alkenyl)-sn-glycero-3-phosphoethanolamine => 1-(1-Alkenyl)-sn-glycerol. 1-(1-Alkenyl)-sn-glycero-3-phosphoethanolamine + H2O <=> 1-(1-Alkenyl)-sn-glycerol + Ethanolamine phosphate (R07380, EC 3.1.4.-). Catalysed by ectonucleotide pyrophosphatase/phosphodiesterase family member 6: ENPP6 (110477770).
  1-(1-Alkenyl)-sn-glycero-3-phosphoethanolamine => 1-(1-Alkenyl)-sn-glycero-3-phosphate. 1-(1-Alkenyl)-sn-glycero-3-phosphoethanolamine + H2O <=> 1-(1-Alkenyl)-sn-glycero-3-phosphate + Ethanolamine (R07388, EC 3.1.4.39). Catalysed by ectonucleotide pyrophosphatase/phosphodiesterase family member 2: ENPP2 (110479337); lysophospholipase D: GDPD1 (110467661).
  O-1-Alk-1-enyl-2-acyl-sn-glycero-3-phosphoethanolamine <=> 1-Alkenyl-2-acylglycerol. O-1-Alk-1-enyl-2-acyl-sn-glycero-3-phosphoethanolamine + CMP <=> 1-Alkenyl-2-acylglycerol + CDP-ethanolamine (R07384, EC 2.7.8.1). Catalysed by ethanolaminephosphotransferase: 110473756, SELENOI (110478450); choline/ethanolamine phosphotransferase: CEPT1 (110469172).
  O-1-Alk-1-enyl-2-acyl-sn-glycero-3-phosphoethanolamine => 2-Acyl-1-(1-alkenyl)-sn-glycero-3-phosphate. O-1-Alk-1-enyl-2-acyl-sn-glycero-3-phosphoethanolamine + H2O <=> 2-Acyl-1-(1-alkenyl)-sn-glycero-3-phosphate + Ethanolamine (R07385, EC 3.1.4.4). Catalysed by phospholipase D1/2: PLD1 (110480373); phospholipase D3/4: PLD4 (110469810), PLD3 (110482676).
  1-Alkyl-2-acetyl-sn-glycerol => 2-Acetyl-1-alkyl-sn-glycero-3-phosphocholine. CDP-choline + 1-Alkyl-2-acetyl-sn-glycerol <=> CMP + 2-Acetyl-1-alkyl-sn-glycero-3-phosphocholine (R04321, EC 2.7.8.2). Catalysed by diacylglycerol cholinephosphotransferase: CHPT1 (110473685); choline/ethanolamine phosphotransferase: CEPT1.
  2-Acetyl-1-alkyl-sn-glycero-3-phosphocholine => 1-Organyl-2-lyso-sn-glycero-3-phosphocholine. 2-Acetyl-1-alkyl-sn-glycero-3-phosphocholine + H2O <=> 1-Organyl-2-lyso-sn-glycero-3-phosphocholine + Acetate (R04452, EC 3.1.1.47). Catalysed by platelet-activating factor acetylhydrolase: PLA2G7 (110470250); platelet-activating factor acetylhydrolase IB subunit alpha: PAFAH1B1 (110471967); platelet-activating factor acetylhydrolase IB subunit beta/gamma: PAFAH1B2 (110470415).
  1-Organyl-2-lyso-sn-glycero-3-phosphocholine => 2-Acetyl-1-alkyl-sn-glycero-3-phosphocholine. Acetyl-CoA + 1-Organyl-2-lyso-sn-glycero-3-phosphocholine <=> CoA + 2-Acetyl-1-alkyl-sn-glycero-3-phosphocholine (R03437, EC 2.3.1.67). Catalysed by lysophosphatidylcholine acyltransferase / lyso-PAF acetyltransferase: LPCAT1 (110469713), LPCAT2 (110484404).
  1-Organyl-2-lyso-sn-glycero-3-phosphocholine => 1-Radyl-2-acyl-sn-glycero-3-phosphocholine. Acyl-CoA + 1-Organyl-2-lyso-sn-glycero-3-phosphocholine <=> CoA + 1-Radyl-2-acyl-sn-glycero-3-phosphocholine (R03438, EC 2.3.1.23). Catalysed by lysophosphatidylcholine acyltransferase / lyso-PAF acetyltransferase: LPCAT1, LPCAT2.
  1-Radyl-2-acyl-sn-glycero-3-phosphocholine => 1-Organyl-2-lyso-sn-glycero-3-phosphocholine. 1-Radyl-2-acyl-sn-glycero-3-phosphocholine + H2O <=> 1-Organyl-2-lyso-sn-glycero-3-phosphocholine + Carboxylate (R07387, EC 3.1.1.4). Catalysed by secretory phospholipase A2: PLA2G12A, 110472281, 110472282, 110472283, PLA2G3, PLA2G10, PLA2G12B, 110480792, PLA2G1B, PROCA1; phospholipase B1, membrane-associated: PLB1; cytosolic phospholipase A2: PLA2G4A, PLA2G4B, 110472153, 110472154, 110472155, 110472156, 110472157, 110472158, 110472159, 110472160; calcium-independent phospholipase A2: PLA2G6.
  2-Acyl-1-alkyl-sn-glycero-3-phosphate => 1-Alkyl-2-acylglycerol. 2-Acyl-1-alkyl-sn-glycero-3-phosphate + H2O <=> 1-Alkyl-2-acylglycerol + Orthophosphate (R04162, EC 3.1.3.4). Catalysed by phospholipid phosphatase: PLPP1 (110472552), PLPP2 (110475755), PLPP3 (110476823).
  1-Alkyl-2-acylglycerol => 1-Alkyl-2-acylglycerophosphoethanolamine. CDP-ethanolamine + 1-Alkyl-2-acylglycerol <=> CMP + 1-Alkyl-2-acylglycerophosphoethanolamine (R06364, EC 2.7.8.1). Catalysed by ethanolaminephosphotransferase: 110473756, SELENOI; choline/ethanolamine phosphotransferase: CEPT1.
  1-Alkyl-2-acylglycerophosphoethanolamine => O-1-Alk-1-enyl-2-acyl-sn-glycero-3-phosphoethanolamine. 1-Alkyl-2-acylglycerophosphoethanolamine + 2 Ferrocytochrome b5 + Oxygen + 2 H+ <=> O-1-Alk-1-enyl-2-acyl-sn-glycero-3-phosphoethanolamine + 2 Ferricytochrome b5 + 2 H2O (R04571, EC 1.14.19.77). Catalysed by plasmanylethanolamine desaturase: PEDS1 (110475234).
  1-Alkyl-2-acylglycerol => 1-Radyl-2-acyl-sn-glycero-3-phosphocholine. 1-Alkyl-2-acylglycerol + CDP-choline <=> 1-Radyl-2-acyl-sn-glycero-3-phosphocholine + CMP (R07389, EC 2.7.8.2). Catalysed by diacylglycerol cholinephosphotransferase: CHPT1; choline/ethanolamine phosphotransferase: CEPT1.
  Acylglycerone phosphate => O-Alkylglycerone phosphate. Acylglycerone phosphate + Long-chain alcohol <=> O-Alkylglycerone phosphate + Long-chain acid anion (R04311, EC 2.5.1.26). Catalysed by alkyldihydroxyacetonephosphate synthase: AGPS (110482919).

This pathway is Ether lipid metabolism - Lonchura striata (white-rumped munia).
KEGG pathway lsr00565
Class: Metabolism > Lipid metabolism

[Modules complete in this genome]
  Sulfoglycolipids biosynthesis, ceramide/1-alkyl-2-acylglycerol => sulfatide/seminolipid (M00067)
